MapMan bin: Vesicle trafficking > ER export trafficking > vesicle tethering
Species: Lolium perenne
Database: MapMan bin assignment (PLAZA 5.0)
Identifier: 22.1.3
Parent bin: Vesicle trafficking > ER export trafficking
Child terms with annotated genes: Vesicle trafficking > ER export trafficking > vesicle tethering > TRAPP-I tethering complex (8)

Vesicle trafficking > ER export trafficking > vesicle tethering > TRAPP-I tethering complex (8):
V3.Lp_chr1_0G7860, V3.Lp_chr2_0G10738, V3.Lp_chr2_0G17356, V3.Lp_chr2_0G3784, V3.Lp_chr2_0G7896, V3.Lp_chr3_0G6586, V3.Lp_chr5_0G10204, V3.Lp_chr6_0G11818
